# Biotin metabolism - Ficedula albicollis (collared flycatcher)
KEGG pathway fab00780
Organism: Ficedula albicollis (collared flycatcher) (Eukaryotes > Animals > Birds > Passeriformes)
The steps and any description are KEGG's general ones. This genome's genes are matched to them by orthology.
Class: Metabolism > Metabolism of cofactors and vitamins

Reactions
* Malonyl-[acp] methyl ester => 3-Ketoglutaryl-[acp] methyl ester. Malonyl-[acp] methyl ester + Malonyl-[acyl-carrier protein] <=> 3-Ketoglutaryl-[acp] methyl ester + CO2 + Acyl-carrier protein (R10115, EC 2.3.1.179). Catalysed by 3-oxoacyl-[acyl-carrier-protein] synthase II: OXSM (101814143).
* Glutaryl-[acp] methyl ester => 3-Ketopimeloyl-[acp] methyl ester. Glutaryl-[acp] methyl ester + Malonyl-[acyl-carrier protein] <=> 3-Ketopimeloyl-[acp] methyl ester + CO2 + Acyl-carrier protein (R10119, EC 2.3.1.179). Catalysed by 3-oxoacyl-[acyl-carrier-protein] synthase II: OXSM.
* Biotin => Biotinyl-5'-AMP. ATP + Biotin <=> Diphosphate + Biotinyl-5'-AMP (R01074, EC 6.3.4.10, 6.3.4.11, 6.3.4.15, 6.3.4.9). Catalysed by biotin---protein ligase: HLCS (101811028).
* Biotinyl-5'-AMP => Holo-[carboxylase]. Biotinyl-5'-AMP + Apo-[carboxylase] <=> AMP + Holo-[carboxylase] (R05145, EC 6.3.4.10, 6.3.4.11, 6.3.4.15, 6.3.4.9). Catalysed by biotin---protein ligase: HLCS.
* Biocytin => L-Lysine + Biotin. Biocytin + H2O <=> Biotin + L-Lysine (R01077, EC 3.5.1.12). Catalysed by biotinidase: BTD (101821386).
